L-alanine degradation via transaminase pathway in Sphaerosporella brunnea

Class: Amino-acid degradation. Proteins placed by automatic annotation (unreviewed entries).

Other members. Genes: FN846DRAFT_932106 (A0A5J5F758)
